One subsystem of Worm-GEM, a genome-scale metabolic model of Caenorhabditis elegans, version 2.1.0: 38 reactions and 16 genes.

reaction | equation | compartment | EC | gene rule | PMID
Alpha-Amylase, Extracellular (Glygn2 -> Glygn4) | glycogenin G4G7 + 8 H2O => 8 glucose + Glycogen, Structure 4 (Glycogenin-1,6-{2[1,4-Glc], [1,4-Glc]}) | extracellular | 3.2.1.1 | C50B6.7 | -
Oligo-1, 6-Glucosidase (Glygn4 -> Glygn5), Extracellular | H2O + Glycogen, Structure 4 (Glycogenin-1,6-{2[1,4-Glc], [1,4-Glc]}) => glucose + Glycogen, Structure 5 (Glycogenin-2[1,4-Glc]) | extracellular | 3.2.1.10 | aagr-2 | -
Alpha, Alpha-Trehalase | H2O + trehalose => 2 glucose | cytosol | 3.2.1.28 | tre-3 or tre-5 | -
UDPglucose Pyrophosphohydrolase | H2O + UDP-glucose => glucose-1-phosphate + 2 H+ + UMP | extracellular | 3.6.1.45 | C27A7.3 or enpp-1 | 11579996, 11946484, 12429023, 12846830, 1315502, 2822037, 2848456, 3001038, 4403504, 7532398, 7860751, 8001561
UDP-glucose:NAD+ 6-oxidoreductase | H2O + 2 NAD+ + UDP-glucose => 3 H+ + 2 NADH + UDP-glucuronate | cytosol | 1.1.1.22 | sqv-4 | 9737970, 9850599
alpha,alpha-trehalose glucohydrolase | H2O + trehalose => 2 glucose | extracellular | 3.2.1.28 | tre-3 or tre-5 | 5125320, 8222277, 8773341, 9427547
alpha-amylase (maltodecaose) | H2O + maltodecaose => fructose + maltononaose | cytosol | 3.2.1.1 | C50B6.7 | -
alpha-amylase (maltononaose) | 2 H2O + maltononaose => 2 fructose + maltoheptaose | cytosol | 3.2.1.1 | C50B6.7 | -
alpha-amylase (maltoheptaose) | H2O + maltoheptaose => fructose + maltohexaose | cytosol | 3.2.1.1 | C50B6.7 | -
alpha-amylase (maltohexaose) | H2O + maltohexaose => fructose + maltopentaose | cytosol | 3.2.1.1 | C50B6.7 | -
alpha-amylase (maltopentaose) | H2O + maltopentaose => fructose + maltotetraose | cytosol | 3.2.1.1 | C50B6.7 | -
alpha-amylase (maltotetraose) | H2O + maltotetraose => fructose + maltotriose | cytosol | 3.2.1.1 | C50B6.7 | -
alpha-amylase (maltotriose) | H2O + maltotriose => fructose + maltose | cytosol | 3.2.1.1 | C50B6.7 | -
alpha-amylase (maltose) | H2O + maltose => 2 fructose | cytosol | 3.2.1.1 | C50B6.7 | -
maltose glucohydrolase | H2O + maltose => 2 glucose | cytosol | 3.2.1.20 | aagr-4 or aagr-2 | -
alpha-glucosidase (maltotriose) | H2O + maltotriose => glucose + maltose | cytosol | 3.2.1.20 | aagr-4 or aagr-2 | -
alpha-amylase (maltodecaose) | H2O + maltodecaose => glucose + maltononaose | extracellular | 3.2.1.1 | C50B6.7 | -
alpha-amylase (maltononaose) | 2 H2O + maltononaose => 2 glucose + maltoheptaose | extracellular | 3.2.1.1 | C50B6.7 | -
alpha-amylase (maltoheptaose) | H2O + maltoheptaose => glucose + maltohexaose | extracellular | 3.2.1.1 | C50B6.7 | -
alpha-amylase (maltohexaose) | H2O + maltohexaose => glucose + maltopentaose | extracellular | 3.2.1.1 | C50B6.7 | -
alpha-amylase (maltopentaose) | H2O + maltopentaose => glucose + maltotetraose | extracellular | 3.2.1.1 | C50B6.7 | -
alpha-amylase (maltotetraose) | H2O + maltotetraose => glucose + maltotriose | extracellular | 3.2.1.1 | C50B6.7 | -
alpha-amylase (maltotriose) | H2O + maltotriose => glucose + maltose | extracellular | 3.2.1.1 | C50B6.7 | -
maltose glucohydrolase | H2O + maltose => 2 glucose | extracellular | 3.2.1.20 | aagr-2 or aagr-4 | 1885588, 2141837, 3128290, 6362728, 7358666
1,4-alpha-D-Glucan glucohydrolase | 8 H2O + starch structure 1 => 8 glucose + starch structure 2 | extracellular | 3.2.1.3 | aagr-2 | -
sucrase-isomaltase (starch structure 2) | H2O + starch structure 2 => glucose + maltose | extracellular | 3.2.1.10 | aagr-2 | -
alpha glucosidase (maltotriose) | H2O + maltotriose => glucose + maltose | lysosome | 3.2.1.20 | aagr-2 | -
maltose glucohydrolase | H2O + maltose => 2 glucose | lysosome | 3.2.1.20 | aagr-2 | -
glycogen(starch) synthase (UDP-glucose) | UDP-glucose => H+ + UDP + glycogen | cytosol | 2.4.1.11 | gsy-1 or H18N23.2 | -
Glycogen Debranching Enzyme | glycogenin G4G4 + H2O => glucose + glycogenin G7 | cytosol | 3.2.1.33 | agl-1 | 1374391
glycogen phosphorylase (glycogenin G7) | glycogenin G7 + 7 Pi => 7 glucose-1-phosphate + glycogenin | cytosol | 2.4.1.1 | pygl-1 | 12133002, 4475632, 5810070
3-phospho-D-glyceroyl-phosphate:alpha-D-glucose-1-phosphate 6-phosphotransferase | 1,3-bisphospho-D-glycerate + glucose-1-phosphate => 3-phospho-D-glycerate + glucose-1,6-bisphosphate | cytosol | 2.7.1.106 | pgm-2 | -
UDP-alpha-D-glucose:glycogenin alpha-D-glucosyltransferase | glycogenin + 8 UDP-glucose => glycogenin G8 + 8 H+ + 8 UDP | cytosol | 2.4.1.186 | gyg-1 or gyg-2 | 12133002, 4475632, 5810070
glycogen(starch) synthase (glycogenin G8) | glycogenin G8 + 3 UDP-glucose => glycogenin G11 + 3 H+ + 3 UDP | cytosol | 2.4.1.11 | gyg-1 or gsy-1 or gyg-2 | 12133002, 4475632, 5810070
1,4-alpha-glucan branching enzyme (glycogenin G11) | glycogenin G11 => glycogenin G4G7 | cytosol | 2.4.1.18 | T04A8.7 | 12133002, 4475632, 5810070
glycogen phosphorylase (glycogenin G4G7) | glycogenin G4G7 + 3 Pi => 3 glucose-1-phosphate + glycogenin G4G4 | cytosol | 2.4.1.1 | pygl-1 | 12133002, 4475632, 5810070
amylo-alpha-1, 6-glucosidase, 4-alpha-glucanotransferase (glycogenin G4G4) | glycogenin G4G4 => glycogenin G7G1 | cytosol | 2.4.1.25 | agl-1 | 12133002, 4475632, 5810070
amylo-alpha-1, 6-glucosidase, 4-alpha-glucanotransferase (glycogenin G7G1) | glycogenin G7G1 + H2O => glucose + glycogenin G7 | cytosol | 3.2.1.33 | agl-1 | 12133002, 4475632, 5810070

Genes: C50B6.7, agl-1, aagr-2, tre-3, tre-5, C27A7.3, enpp-1, aagr-4, sqv-4, gyg-1, gyg-2, gsy-1, T04A8.7, pygl-1, pgm-2, H18N23.2

Subsystem: Starch and sucrose metabolism